A pathway in Bos taurus.

Steps of the pathway (the order is not curated; it follows the arrows of the diagram):
1. 3' leads to 3'; 5'
2. 3'; 5' leads to 5'
3. iPo; Primary RNA transcript; 3'; Rngtt (capping enzyme); Rnmt (methyltransferase); 5'; 5'; 3'; 5'; Polr2a leads to 5' G cap; pre-mRNA; hnRNPs; 3'
4. 5' G cap; pre-mRNA; hnRNPs; 3' leads to U2 snRNP
5. (PRPF4, U4 snRNA, SNU13) -- snRNP Sm core complex
6. (Rnu6 RNA, SNU13, PRPF4, LSM2) -- snRNP Sm core complex
7. (PRPF6, SNRNP40, U5 snRNA, TXNL4A) -- snRNP Sm core complex
8. (SNU13, LSM2, PRPF8, EFTUD2) -- snRNP Sm core complex
9. SR-binding sites leads to Regulation of Alternative Splicing
10. Kinases Phosphorylating RS domains? leads to SR-kinases

Also drawn, without a connecting line: (U2AF1, U2AF2); (SF3A2, SF3A1, SF3A3); (SF3B5, SF3B3, SF3B2, SF3B4, SF3B1); (SFRS9 (LOC101903900), SRSF1, SRSF6, SRSF3, SRSF2, SRSF5, SRSF7); (SNRPA1, SNRPB2); (RNGTT, SUPT5H, POLR2A, RNMT); (SNRPD3, SNRPD1, SNRPD2, SNRPF, SNRPE, SNRPG, SNRPB); (CSTF3, CSTF2, CSTF2T, CSTF1); (HNRNPM, HNRNPA1, HNRPA2B1, HNRNPR, HNRNPH2, HNRNPU, HNRPA3P1, HNRNPK, HNRNPD, HNRNPAB, HNRNPC, HNRNPL, RBMX, HNRNPH1); (NCBP2, NCBP1); (CPSF3, CPSF4, CPSF2, CPSF1); (U1 snRNA, SNRP70 (SNRNP70), SNRPA); NUDT21; PABPN1; CLP1; PAPOLA; DHX9; FUS; RBM5; METTL3; YBX1; CD2BP2; SUGP1; SMC1A; U2; SRSF4; CDC40; ATP; DNAJC8; DHX38; PRPF8; PHF5A; PTBP1; CLK1; DDX1; DICER1; CLK2; DDX20; CLK3; DHX8; PRPF18; CLK4; DHX15; CELF1; PRPF4B (PRP4K); DHX16; RBM39; SRPK1; NONO; SRPK2; XRN2; CELF4; PSKH1; SPOP; CELF2; PRPF3; PTBP2; PRPF40A; PPM1G; RBM17; PRMT1; LSM7; SFSWAP; PRMT2; SNRPN; TRA2B; PCBP2; NXF1; SREK1; SFPQ; SUGP2; CLASRP; TMED10; RNPS1; SRSF10; SRRM1; SRP54

Gene products (126): PRPF4, SNRPA1, RBM17, SNRPD3, NCBP2, DNAJC8, RNGTT, SNRPD1, SF3A2, SNRPD2, XRN2, DHX16, HNRNPM, HNRNPA1, CELF2, SPOP, HNRPA2B1, PHF5A, SF3B5, HNRNPR, PRPF6, YBX1, LOC101903900, SUGP1, SNU13, SF3B3, PRPF40A, PSKH1, SNRPB2, HNRNPH2, SNRNP40, HNRNPU, PCBP2, LSM7, DDX1, SRPK1, U2AF1, TRA2B, SRPK2, HNRNPK, SUPT5H, SRP54, PRP4K, CELF1, SRSF1, CLP1, SNRPF, METTL3, SRSF6, NXF1, SF3B2, SFPQ, RBM5, PRPF3, SRSF10, CSTF3, PAPOLA, HNRNPD, CPSF3, HNRNPAB, CLASRP, POLR2A, DICER1, PABPN1, U2, PRMT1, CPSF4, SFSWAP, SRSF3, SF3A1, CD2BP2, LSM2, TMED10, CPSF2, CPSF1, SRSF2, PPM1G, NUDT21, SF3B4, CSTF2, DHX38, HNRNPC, SREK1, SRSF4, CLK2, PRPF8, SF3A3, SNRPN, CLK4, SF3B1, PRMT2, DDX20, NONO, CELF4, SRSF5, PRPF18, CSTF2T, PTBP1, CSTF1, HNRNPL, U2AF2, SRSF7, DHX9, SUGP2, SRRM1, RNMT, SNRPE, CDC40, SNRPG, RBMX, SNRPB, SMC1A, SNRNP70, TXNL4A, NCBP1, DHX8, CLK1, CLK3, PTBP2, EFTUD2, RBM39, SNRPA, HNRNPH1, FUS, RNPS1, DHX15

Small molecules: GMP (CAS 85-32-5), ATP (CAS 1927-31-7)

Pathway name: mRNA processing
Bos taurus pathway, WikiPathways WP411
This pathway was inferred from Homo sapiens pathway WP411.gpml (WP411_r137478) with a 95.0% conversion rate.
Classified as: transcription pathway; spliceosome pathway

This process describes the conversion of precursor messenger RNA into mature messenger RNA (mRNA). 
The pre-mRNA molecule undergoes three main modifications. These modifications are 5' capping, 3' polyadenylation, and RNA splicing, which occur in the cell nucleus before the RNA is translated.

5' Capping: Capping of the pre-mRNA involves the addition of 7-methylguanosine (m7G) to the 5' end. The cap protects the 5' end of the primary RNA transcript from attack by ribonucleases that have specificity to the 3'5' phosphodiester bonds.

3' Processing: The pre-mRNA processing at the 3' end of the RNA molecule involves cleavage of its 3' end and then the addition of about 200 adenine residues to form a poly(A) tail. As the poly(A) tails is synthesised, it binds multiple copies of poly(A) binding protein, which protects the 3'end from ribonuclease digestion.

Splicing: RNA splicing is the process by which introns, regions of RNA that do not code for protein, are removed from the pre-mRNA and the remaining exons connected to re-form a single continuous molecule. 

Description adapted from Wikipedia: http://en.wikipedia.org/wiki/Post-transcriptional_modification

Pathway adapted from http://www.reactome.org.

Proteins on this pathway have targeted assays available via the CPTAC Assay Portal.

Diagram labels: Note: New participating members shown at each step; right click on blue text for detailed information; (1); mRNA Capping; (2); Processing of Intron-Containing Pre-mRNA; (3); mRNA 3'-end processing; CPSF; CstF; (2c); mRNA splicing (major pathway); CF I; Poly(A)-binding protein II; Formation of the Spliceosomal E complex; CF II; U1 snRNP; Poly(A) polymerase alpha; (2a); Internal methylation of mRNA; U2AF; RNA helicase A; Cap Binding; Serine/Argenine Rich Proteins(SR); Additional Factors; mRNA polyadenylation; Cleavage of mRNA at the 3'-end; Methylation of mRNA; snRNP Sm core complex; Cleavage at the 3'-Splice-Site and Exon Ligation; Poly(A)pb II; Poly(A) pol; (2b); Formation of pre-mRNPs; degraded; heterogeneous nuclear ribonucleoproteins; exon 1; exon 2; AAAAAAA; Spt5; Formation of the Spliceosomal A complex; YYYY; U2 snRNP; SR-proteins; U2 snRNPs; splicing factor SF3B; CFI; splicing factor SF3A; RNA helicase; SF3b14b; Accessory Proteins; SR protein kinases; splicesome associated helicases; RNAi pathway; Formation of the Spliceosomal B complex; U4:U5:U6 tri-snRNP complex; Lariat Formation and 5'-Splice Site Cleavage; Misc.; U4 snRNP; U6 snRNP; U5 snRNP; mRNA splice site selection; SR protein phosphatases; Formation of the active Spliceosomal C complex; hnRNP regulators; Additional SR proteins; U4/U6; SR-binding sites; Putative Alternative Splicing Regulators; SR-phosphatases; intron; Formation of the Spliceosomal C complex; SR-repressor proteins
Notes on components:
- U4 snRNA: GenBank sequence: M10328, M18004
- Rnu6 RNA: GenBank sequence: M10329
- SFRS9 (LOC101903900): PMID: 12738786, PMID: 12024014 (associated with hnRNP A1 splicing)
- SUGP1: inferred from: SURP 2, G patch protein, UniProt:O60378
- PSKH1: PMID: 12466556
- SRPK1: PMID: 12773558
- SRPK2: PMID: 12773558
- SRP54: PMID: 14729963
- SRSF1: Antagonist splicing factor
- U5 snRNA: GenBank sequence: AB021173
- U1 snRNA: GenBank sequence: J00645
- SRSF10: FUSI MOUSE PMID: 11684676
- U2: GenBank sequence: K00027
- PPM1G: PMID: 12773558
- SREK1: PMID: 14559993. SRrp86 is a unique member of the SR protein superfamily containing one RNA recognition motif and two serine-arginine (SR)-rich domains separated by an unusual glutamic acid-lysine (EK)-rich region. Previously, we showed that SRrp86 could regulate alternative splicing by both positively and negatively modulating the activity of other SR proteins and that the unique EK domain could inhibit both constitutive and alternative splicing. These functions were most consistent with the model in which SRrp86 functions by interacting with and thereby modulating the activity of target proteins. To identify the specific proteins that interact with SRrp86, we used a yeast two-hybrid library screen and immunoprecipitation coupled to mass spectrometry. We show that SRrp86 interacts with all of the core SR proteins, as well as a subset of other splicing regulatory proteins, including SAF-B, hnRNP G, YB-1, and p72. In contrast to previous results that showed activation of SRp20 by SRrp86, we now show that SAF-B, hnRNP G, and 9G8 all antagonize the activity of SRrp86. Overall, we conclude that not only does SRrp86 regulate SR protein activity but that it is, in turn, regulated by other splicing factors to control alternative splice site selection.
- RNPS1: PMID: 14729963
References:
- Carmody SR et al. (2009) mRNA nuclear export at a glance. J Cell Sci. PMID 19494120